1,6-anhydro-N-acetylmuramate degradation in Eikenella corrodens CC92I

Class: Amino-sugar metabolism. Proteins placed by automatic annotation (unreviewed entries).

Member: anhydro-N-acetylmuramic acid kinase (EC 2.7.1.170). Genes: anmK (HMPREF1177_00631, V7IDP8)
  1,6-anhydro-N-acetyl-beta-muramate + ATP + H2O = N-acetyl-D-muramate 6-phosphate + ADP + H(+) [RHEA:24952]
